# Solute transport > carrier-mediated transport > MFS superfamily > organic anion transporter (OATP)

Organism: Solanum tuberosum
Source: MapMan bin assignment (PLAZA 5.0)

Genes assigned to this bin (2):
- PGSC0003DMG400007588
- PGSC0003DMG402001132

Identifier: 24.2.2.12
Parent bin: Solute transport > carrier-mediated transport > MFS superfamily
